One subsystem of Gut microbiome atlas model msp_1179, a genome-scale metabolic model of unclassified Clostridiales 2 (metagenomic species pangenome msp_1179): 5 reactions.
The model file names no subsystems; reactions are grouped by the subsystem or pathway that their identifiers have in BiGG, VMH, KEGG or MetaCyc, so a group may be only a fragment of its pathway.

- H2O + 4-Carboxymethylenebut-2-en-4-olide -> H+ + Maleylacetate in the cytosol. 4-Carboxymethylenebut-2-en-4-olide lactonohydrolase (EC 3.1.1.45), no gene assigned.
- H2O + Protoanemonin -> H+ + cis-Acetylacrylate in the cytosol. Protoanemonin lactonohydrolase (EC 3.1.1.45), no gene assigned.
- H2O + cis-2-Chlorodienelactone -> H+ + 2-Chloromaleylacetate in the cytosol. rxn03801 (EC 3.1.1.45), no gene assigned.
- H2O + 2,5-Dichloro-carboxymethylenebut-2-en-4-olide -> H+ + 2,5-Dichloro-4-oxohex-2-enedioate in the cytosol. 4-carboxymethylenebut-2-en-4-olide lactonohydrolase (EC 3.1.1.45), no gene assigned.
- H2O + trans-4-Carboxymethylenebut-2-en-4-olide -> H+ + Maleylacetate in the cytosol. 4-carboxymethylenebut-2-en-4-olide lactonohydrolase (EC 3.1.1.45), no gene assigned.

Subsystem: Chlorocyclohexane and chlorobenzene degradation